Fatty acid beta-oxidation in Mixta tenebrionis

Class: Lipid metabolism. Proteins placed by automatic annotation (unreviewed entries).

Member: long-chain-acyl-CoA dehydrogenase (EC 1.3.8.8); medium-chain acyl-CoA dehydrogenase (EC 1.3.8.7). Genes: FKM52_14540 (A0A506V6C8)
  a long-chain 2,3-saturated fatty acyl-CoA + oxidized [electron-transfer flavoprotein] + H(+) = a long-chain (2E)-enoyl-CoA + reduced [electron-transfer flavoprotein] [RHEA:17721]
  a medium-chain 2,3-saturated fatty acyl-CoA + oxidized [electron-transfer flavoprotein] + H(+) = a medium-chain (2E)-enoyl-CoA + reduced [electron-transfer flavoprotein] [RHEA:14477]
Member: acetyl-CoA C-acyltransferase (EC 2.3.1.16). Genes: fadI (FKM52_19720, A0A506V0D6), fadA (FKM52_18375, A0A506V2F6)
  an acyl-CoA + acetyl-CoA = a 3-oxoacyl-CoA + CoA [RHEA:21564]
Member: 3-hydroxyacyl-CoA dehydrogenase (EC 1.1.1.35). Genes: fadJ (FKM52_19725, A0A506V0Z5), fadB (FKM52_18370, A0A506V2T5)
  a (3S)-3-hydroxyacyl-CoA + NAD(+) = a 3-oxoacyl-CoA + NADH + H(+) [RHEA:22432]
